Organism: Marchantia polymorpha
Source: MapMan bin assignment (MapMan store resource 538)

Genes assigned to this bin (1):
- mapoly0025s0086

MapMan bin: RNA biosynthesis > RNA polymerase II-dependent transcription > transcription initiation > TFIIh basal transcription factor complex > CAK kinase module > scaffolding component TFB3
Identifier: 15.3.3.5.2.1
Parent bin: RNA biosynthesis > RNA polymerase II-dependent transcription > transcription initiation > TFIIh basal transcription factor complex > CAK kinase module
